Organism: Solanum tuberosum
Source: MapMan bin assignment (Mercator4 v7, UniTato)

Genes assigned to this bin (257):
Soltu.DM.01G007810 Soltu.DM.01G007890 Soltu.DM.07G023140 PGSC0003DMG400036530 PGSC0003DMG400037610 Soltu.DM.10G006540 Sotub12g015980 Soltu.DM.10G006530 Soltu.DM.01G008670 PGSC0003DMG400035440 Soltu.DM.10G006470 Soltu.DM.01G009560 Soltu.DM.04G013110 Soltu.DM.10G006570 Soltu.DM.01G008970 Sotub04g017090 Soltu.DM.04G014630 Soltu.DM.10G006590 Soltu.DM.01G008940 Soltu.DM.02G032870 Soltu.DM.10G006400 Soltu.DM.01G011020 Soltu.DM.08G005960 Soltu.DM.01G009540 PGSC0003DMG400043272
Soltu.DM.04G031040 Soltu.DM.01G009820 Soltu.DM.01G011100 Soltu.DM.06G014450 Soltu.DM.01G009710 Sotub01g018400 Soltu.DM.01G009460 Soltu.DM.02G009550 PGSC0003DMG400036951 PGSC0003DMG406000337 Soltu.DM.05G003070 Soltu.DM.01G009770 Soltu.DM.02G020840 Soltu.DM.10G006440 PGSC0003DMG400035908 Soltu.DM.01G007920 Soltu.DM.07G028440 Soltu.DM.01G008950 Soltu.DM.01G008660 PGSC0003DMG400035881 Soltu.DM.01G007830 Soltu.DM.08G029160 Soltu.DM.10G006430 Soltu.DM.10G024410 Sotub10g016200
Soltu.DM.10G006450 Soltu.DM.09G019340 Soltu.DM.10G006660 Soltu.DM.11G021360 Sotub10g016190 Soltu.DM.01G008730 Soltu.DM.12G015430 Soltu.DM.01G033780 Soltu.DM.01G009510 Soltu.DM.01G008910 Soltu.DM.01G009830 Soltu.DM.10G027660 Soltu.DM.01G001490 Soltu.DM.05G008090 Soltu.DM.01G008930 Soltu.DM.01G009650 Soltu.DM.01G037160 Soltu.DM.10G006300 Soltu.DM.01G009760 Soltu.DM.11G003560 Soltu.DM.01G009670 Soltu.DM.01G010860 Soltu.DM.01G007850 Soltu.DM.09G004370 Soltu.DM.01G009570
Soltu.DM.01G037200 Soltu.DM.08G006230 Soltu.DM.04G014980 Soltu.DM.01G009480 Soltu.DM.08G030020 Soltu.DM.01G009020 Soltu.DM.01G009100 Soltu.DM.01G008920 Soltu.DM.01G007910 Soltu.DM.10G006480 Soltu.DM.11G003570 Soltu.DM.01G037210 Soltu.DM.02G025550 Soltu.DM.02G020310 Soltu.DM.01G044610 Soltu.DM.06G014460 Soltu.DM.02G020320 Soltu.DM.02G002340 Soltu.DM.08G005920 Soltu.DM.04G034910 Soltu.DM.01G011080 PGSC0003DMG400034473 Soltu.DM.08G005140 PGSC0003DMG400026805 Soltu.DM.08G007780
Soltu.DM.01G010900 Soltu.DM.07G015470 Soltu.DM.10G006550 Soltu.DM.12G021020 Soltu.DM.10G006670 Soltu.DM.01G009500 Soltu.DM.01G008650 Soltu.DM.01G009030 Soltu.DM.07G012350 Soltu.DM.08G012380 Soltu.DM.09G024390 Soltu.DM.01G009640 Soltu.DM.04G016780 Soltu.DM.01G009720 Soltu.DM.01G009850 Soltu.DM.10G006500 Soltu.DM.01G007880 Soltu.DM.06G014440 Soltu.DM.12G030020 PGSC0003DMG400026772 Soltu.DM.01G009060 Soltu.DM.01G010870 PGSC0003DMG400044453 Soltu.DM.03G022720 Soltu.DM.01G009700
Soltu.DM.10G006630 Soltu.DM.01G040830 Soltu.DM.04G014610 PGSC0003DMG400034602 Soltu.DM.01G009450 Soltu.DM.10G028430 Soltu.DM.01G008720 Soltu.DM.01G009490 Soltu.DM.01G009530 Soltu.DM.01G008960 Soltu.DM.01G040240 Soltu.DM.S002050 PGSC0003DMG400036280 Soltu.DM.01G010920 Soltu.DM.12G003830 Soltu.DM.01G009800 Soltu.DM.06G014480 Soltu.DM.08G014930 Soltu.DM.04G014620 Soltu.DM.01G008680 Sotub10g016150 Soltu.DM.01G009790 Soltu.DM.03G002970 Sotub11g020330 PGSC0003DMG400038901
Soltu.DM.01G009580 Soltu.DM.10G006580 Soltu.DM.01G009660 Soltu.DM.01G037190 Soltu.DM.10G006680 Soltu.DM.01G009740 Soltu.DM.01G010850 Soltu.DM.01G011040 Soltu.DM.12G015460 Soltu.DM.10G006700 Soltu.DM.01G011110 Soltu.DM.01G008700 Soltu.DM.02G020340 Soltu.DM.01G010910 Soltu.DM.04G014780 Soltu.DM.10G006560 Soltu.DM.01G011030 Soltu.DM.10G006420 Soltu.DM.04G000530 Soltu.DM.10G006690 Soltu.DM.04G014790 Sotub12g019550 Soltu.DM.01G009780 PGSC0003DMG400041074 Sotub01g014570
Soltu.DM.10G006510 Soltu.DM.01G037260 Soltu.DM.01G009840 Soltu.DM.01G007870 Soltu.DM.10G006610 Soltu.DM.01G031840 Soltu.DM.01G009050 Soltu.DM.04G014650 Sotub04g017500 Sotub04g015830 Soltu.DM.10G006600 Soltu.DM.02G025570 PGSC0003DMG400041388 Soltu.DM.01G009730 Soltu.DM.01G037180 Soltu.DM.01G023920 Soltu.DM.01G007820 Soltu.DM.05G003050 Soltu.DM.10G006410 Soltu.DM.01G009470 Soltu.DM.01G009430 Soltu.DM.09G024210 Soltu.DM.01G009680 Soltu.DM.04G014660 Soltu.DM.03G007150
Soltu.DM.01G011120 Soltu.DM.01G009690 PGSC0003DMG400043900 Soltu.DM.10G006460 Soltu.DM.01G037170 Soltu.DM.01G009070 Soltu.DM.01G010880 PGSC0003DMG400038422 Soltu.DM.10G028420 Soltu.DM.01G007840 Soltu.DM.10G006520 PGSC0003DMG400038123 Soltu.DM.09G005320 Soltu.DM.01G050130 Soltu.DM.01G007860 Soltu.DM.10G000980 Soltu.DM.10G006490 Soltu.DM.01G009080 Soltu.DM.10G006620 Soltu.DM.04G014930 PGSC0003DMG400010282 Soltu.DM.12G018550 Soltu.DM.04G002040 Soltu.DM.04G014920 Soltu.DM.04G014640
Soltu.DM.01G009010 Soltu.DM.S002030 PGSC0003DMG400042932 Soltu.DM.01G007900 Soltu.DM.01G009810 Soltu.DM.02G025560 Soltu.DM.S002020 Soltu.DM.06G028740 Soltu.DM.01G011070 Soltu.DM.10G006650 Soltu.DM.01G009440 Soltu.DM.01G011090 Soltu.DM.01G008690 Sotub04g017660 Soltu.DM.11G002350 Soltu.DM.08G008480 Soltu.DM.12G001940 Soltu.DM.01G008710 Soltu.DM.04G014800 Soltu.DM.01G009550 Soltu.DM.01G009090 Soltu.DM.10G006390 Soltu.DM.01G009520 Soltu.DM.04G030090 Soltu.DM.10G016360
Soltu.DM.04G013640 Soltu.DM.11G026040 Soltu.DM.10G000910 Soltu.DM.05G020760 Soltu.DM.09G000240 Soltu.DM.10G006640 Soltu.DM.01G037220

MapMan bin: Enzyme classification > EC_2 transferases > EC_2-5 transferase transferring alkyl or aryl group, other than methyl group
Identifier: 50.2.5
Parent bin: Enzyme classification > EC_2 transferases
